Other types of O-glycan biosynthesis - Ostrinia furnacalis (Asian corn borer)
KEGG pathway ofu00514
Organism: Ostrinia furnacalis (Asian corn borer) (Eukaryotes > Animals > Insects > Lepidoptera)
The steps and any description are KEGG's general ones. This genome's genes are matched to them by orthology.
Class: Metabolism > Glycan biosynthesis and metabolism

[Reactions]
UDP-alpha-D-galactose + Procollagen 5-hydroxy-L-lysine <=> UDP + 5-(D-Galactosyloxy)-L-lysine-procollagen (R03380, EC 2.4.1.50). Catalysed by collagen beta-1,O-galactosyltransferase: Cap-d3 (114359329).
UDP-N-acetyl-D-galactosamine + [Protein]-L-serine <=> UDP + Tn antigen (R05907, EC 2.4.1.41). Catalysed by polypeptide N-acetylgalactosaminyltransferase: Pgant7 (114350353), 114350968, Pgant9 (114350986), 114352109, 114352559, 114355280, Pgant5 (114362646), 114365042, 114365543.
UDP-D-galactose + Tn antigen <=> UDP + Thomsen-Friedenreich antigen (R05908, EC 2.4.1.122). Catalysed by glycoprotein-N-acetylgalactosamine 3-beta-galactosyltransferase: 114355105, 114355107.
Dolichyl phosphate D-mannose + [Protein]-L-serine <=> Dolichyl phosphate + G13027 (R07620, EC 2.4.1.109). Catalysed by dolichyl-phosphate-mannose-protein mannosyltransferase: rt (114363943), twisted (114364744).
UDP-D-xylose + G13051 <=> UDP + G03532 (R09290, EC 2.4.2.42). Catalysed by UDP-D-xylose:beta-D-glucoside alpha-1,3-D-xylosyltransferase: shams (114355121).
GDP-L-fucose + [Protein]-L-serine <=> GDP + G13052 (R09295, EC 2.4.1.221). Catalysed by peptide-O-fucosyltransferase: 114355083, 114355095, pofut1 (114360977).
UDP-N-acetyl-D-glucosamine + G13052 <=> UDP + G13053 (R09296, EC 2.4.1.222). Catalysed by fringe: Fng (114350631).
UDP-N-acetyl-D-glucosamine + [Protein]-L-serine <=> UDP + G12573 (R09304, EC 2.4.1.255). Catalysed by protein O-GlcNAc transferase: 114350524, 114352735; EGF domain-specific O-GlcNAc transferase: Eogt (114364265).
UDP-D-glucose + [Protein]-L-serine <=> UDP + G13051 (R09315, EC 2.4.1.376). Catalysed by EGF-domain serine glucosyl/xylosyltransferase: 114360538.
UDP-D-glucose + G13052 <=> UDP + G10981 (R09316, EC 2.4.1.-). Catalysed by UDP-glucose:O-linked fucose beta-1,3-glucosyltransferase: 114351586, 114358302.

[Other genes on the map]
FucTB (114365808): alpha-(1,3)-fucosyltransferase 10 [K09669; EC 2.4.1.221]
